Organism: Salegentibacter agarivorans. Proteins placed by automatic annotation (unreviewed entries).

Other members. Genes: SAMN04488033_11521 (A0A1I2MP35)

Pathway: purine nucleoside salvage (purine metabolism) in Salegentibacter agarivorans.
